Amino acids and related molecules in Cyclobacterium halophilum IBRC M 10761
Subsystem of EMBL GEMs Cyclobacterium halophilum IBRC M 10761, a genome-scale metabolic model of Cyclobacterium halophilum IBRC M 10761. It holds 14 reactions and 9 genes.
The model file names no subsystems; reactions are grouped by the subsystem or pathway that their identifiers have in BiGG, VMH, KEGG or MetaCyc, so a group may be only a fragment of its pathway.

reaction | equation | compartment | EC | gene rule | PMID
ARGN_1: Arginase | L-Arginine + H2O -> Urea + L Ornithine | cytosol | 3.5.3.1 | WP_092175132.1 | -
ORNTA_1: Ornithine transaminase | 2-Oxoglutarate + L Ornithine -> L-Glutamate + L-Glutamate 5-semialdehyde | cytosol | 2.6.1.13 | WP_092178774.1 | -
HSTPTr: Histidinol phosphate transaminase | L-Glutamate + 3-(Imidazol-4-yl)-2-oxopropyl phosphate -> 2-Oxoglutarate + H+ + L-Histidinol phosphate | cytosol | 2.6.1.9 | WP_092175656.1 | -
ORNTAC_1: Ornithine transacetylase | N2-Acetyl-L-ornithine + L-Glutamate <-> N-Acetyl-L-glutamate + L Ornithine | cytosol | 2.3.1.35 | WP_092177492.1 | -
DHAD3: Dihydroxy acid dehydratase  2 3 dihydroxy 3 methylpentanoate | (R)-2,3-Dihydroxy-3-methylpentanoate -> H2O + R 2 Oxo 3 methylpentanoate | cytosol | - | WP_092172722.1 | -
ILEDHr: Isoleucine dehydrogenase | H2O + L-Isoleucine + NAD+ <-> H+ + NADH + Ammonium + R 2 Oxo 3 methylpentanoate | cytosol | 1.4.1.20, 1.4.1.9 | - | -
GGTAe2: Gamma glutamyltransferase | Reduced glutathione + H2O <-> Cys-Gly + L-Glutamate | extracellular space | 3.4.19, 3.4.19.13 | WP_092175090.1 | -
IG3PS_1: Imidazole glycerol 3 phosphate synthase | L-Glutamine + 5-[(5-phospho-1-deoxyribulos-1-ylamino)methylideneamino]-1-(5-phosphoribosyl)imidazole-4-carboxamide -> 5-Amino-1-(5-Phospho-D-ribosyl)imidazole-4-carboxamide + D-erythro-1-(Imidazol-4-yl)glycerol 3-phosphate + L-Glutamate + 2 H+ | cytosol | 2.4.2.-, 4.1.3.-, 4.3.2. | WP_092178521.1 | -
MMSDHir: Methylmalonate semialdehyde dehydrogenase  acylating | CoA + NAD+ + S Methylmalonate semialdehyde -> CO2 + NADH + Propanoyl-CoA | cytosol | - | - | -
RHCYS: 5 deoxyribos 5 ylhomocysteinase | H2O + S-Ribosyl-L-homocysteine -> L-Homocysteine + D-Ribose | cytosol | 4.4.1.21 | - | -
SHSL3: O succinylhomoserine lyase  methanethiol | O-Succinyl-L-homoserine + Methanethiol -> H+ + L-Methionine + Succinate | cytosol | 4.2.99.9 | - | -
METSR_S2: L methionine S oxide reductase  H2O2 | Hydrogen peroxide + L-Methionine -> H2O + L Methionine S oxide | cytosol | - | WP_092177081.1 | -
METSR_S1: L methionine S oxide reductase  trdrd | Reduced thioredoxin + L Methionine S oxide -> H2O + L-Methionine + Oxidized thioredoxin | cytosol | 1.8.4.13, 1.8.4.14 | WP_092177081.1 | -
TRPAS1: Tryptophanase  L cysteine | L-Cysteine + H2O -> H+ + Hydrogen sulfide + Ammonium + Pyruvate | cytosol | 4.4.1.1, 4.4.1.28, 4.4.1.8 | WP_092173969.1 | -